Molybdopterin biosynthesis in Alloalcanivorax dieselolei B5

Class: Cofactor biosynthesis. Proteins placed by automatic annotation (unreviewed entries).

Member: molybdopterin synthase (EC 2.8.1.12). Genes: moaE (B5T_00605, K0C8P5), moaE (B5T_02843, K0CHN0)
  2 [molybdopterin-synthase sulfur-carrier protein]-C-terminal-Gly-aminoethanethioate + cyclic pyranopterin phosphate + H2O = molybdopterin + 2 [molybdopterin-synthase sulfur-carrier protein]-C-terminal Gly-Gly + 2 H(+) [RHEA:26333]
Member: molybdopterin molybdotransferase (EC 2.10.1.1). Genes: moeA (B5T_00607, K0CB27)
  adenylyl-molybdopterin + molybdate = Mo-molybdopterin + AMP + H(+) [RHEA:35047]
Member: GTP 3',8-cyclase (EC 4.1.99.22). Genes: moaA (B5T_00604, K0C612), moaA (B5T_02844, K0CH89)
  GTP + AH2 + S-adenosyl-L-methionine = (8S)-3',8-cyclo-7,8-dihydroguanosine 5'-triphosphate + 5'-deoxyadenosine + L-methionine + A + H(+) [RHEA:49576]
Other members. Genes: moaC (B5T_00606, K0CBN1)
